A KEGG organism pathway
Organism: Spiractinospora alimapuensis (Prokaryotes > Bacteria > Actinomycetota > Spiractinospora)
The steps and any description are KEGG's general ones. This genome's genes are matched to them by orthology.

Genes:
  J4H86_26600: exo-alpha-sialidase [K01186; EC 3.2.1.18]

The pathway described above: Other glycan degradation - Spiractinospora alimapuensis
KEGG pathway saiu00511
Class: Metabolism > Glycan biosynthesis and metabolism
